Hexose metabolism in Marvinbryantia formatexigens DSM 14469

Class: Carbohydrate metabolism. Proteins placed by automatic annotation (unreviewed entries).

Member: aldose 1-epimerase (EC 5.1.3.3). Genes: BRYFOR_08696 (C6LJ62)
  alpha-D-glucose = beta-D-glucose [RHEA:10264]
